A KEGG organism pathway
Organism: Larus michahellis (yellow-legged gull) (Eukaryotes > Animals > Birds > other Neoaves)
Genes are placed on KEGG's reference pathway by orthology. The organism may not use every step.
Only part of this genome's gene assignments is listed here.

Reaction sequence 1
Step 1: Cholesterol => 20alpha-Hydroxycholesterol. Cholesterol + Oxygen + 2 H+ + 2 Reduced adrenal ferredoxin <=> 20alpha-Hydroxycholesterol + H2O + 2 Oxidized adrenal ferredoxin (R01454, EC 1.14.15.6). Catalysed by cholesterol monooxygenase (side-chain-cleaving): CYP11A1 (141748339).
Step 2: 20alpha-Hydroxycholesterol => 20alpha,22beta-Dihydroxycholesterol. 20alpha-Hydroxycholesterol + Oxygen + 2 Reduced adrenal ferredoxin + 2 H+ <=> 20alpha,22beta-Dihydroxycholesterol + H2O + 2 Oxidized adrenal ferredoxin (R04854, EC 1.14.15.6). Catalysed by cholesterol monooxygenase (side-chain-cleaving): CYP11A1.
Step 3: From the substrate of step 1: Cholesterol => 22(R)-Hydroxycholesterol. Cholesterol + Oxygen + 2 Reduced adrenal ferredoxin + 2 H+ <=> 22(R)-Hydroxycholesterol + H2O + 2 Oxidized adrenal ferredoxin (R02723, EC 1.14.15.6). Catalysed by cholesterol monooxygenase (side-chain-cleaving): CYP11A1.
Step 4: 22(R)-Hydroxycholesterol => 20alpha,22beta-Dihydroxycholesterol. 22(R)-Hydroxycholesterol + Oxygen + 2 Reduced adrenal ferredoxin + 2 H+ <=> 20alpha,22beta-Dihydroxycholesterol + H2O + 2 Oxidized adrenal ferredoxin (R04855, EC 1.14.15.6). Catalysed by cholesterol monooxygenase (side-chain-cleaving): CYP11A1.
Step 5: 20alpha,22beta-Dihydroxycholesterol => Pregnenolone. 20alpha,22beta-Dihydroxycholesterol + Oxygen + 2 Reduced adrenal ferredoxin + 2 H+ <=> 4-Methylpentanal + Pregnenolone + 2 H2O + 2 Oxidized adrenal ferredoxin (R03933, EC 1.14.15.6). Catalysed by cholesterol monooxygenase (side-chain-cleaving): CYP11A1.
Step 6: Pregnenolone <=> Progesterone. Pregnenolone + NAD+ <=> Progesterone + NADH + H+ (R02216, EC 1.1.1.145, 5.3.3.1). Catalysed by 3beta-hydroxy-Delta5-steroid dehydrogenase / steroid Delta-isomerase: 141745467.

Reaction sequence 2
Step 1: Pregnenolone => 17alpha-Hydroxypregnenolone. Pregnenolone + [Reduced NADPH---hemoprotein reductase] + Oxygen <=> 17alpha-Hydroxypregnenolone + [Oxidized NADPH---hemoprotein reductase] + H2O (R03783, EC 1.14.14.19). Catalysed by steroid 17alpha-monooxygenase / 17alpha-hydroxyprogesterone deacetylase: CYP17A1 (141744802).
Step 2: 17alpha-Hydroxypregnenolone => Dehydroepiandrosterone. 17alpha-Hydroxypregnenolone + [Reduced NADPH---hemoprotein reductase] + Oxygen <=> Dehydroepiandrosterone + Acetate + [Oxidized NADPH---hemoprotein reductase] + H2O (R08517, EC 1.14.14.32). Catalysed by steroid 17alpha-monooxygenase / 17alpha-hydroxyprogesterone deacetylase: CYP17A1.
Step 3: Dehydroepiandrosterone => Androstenedione. Dehydroepiandrosterone + NAD+ <=> Androstenedione + NADH + H+ (R01837, EC 1.1.1.145, 5.3.3.1). Catalysed by 3beta-hydroxy-Delta5-steroid dehydrogenase / steroid Delta-isomerase: 141745467.
Step 4: Androstenedione => 19-Hydroxyandrost-4-ene-3,17-dione. Androstenedione + [Reduced NADPH---hemoprotein reductase] + Oxygen <=> 19-Hydroxyandrost-4-ene-3,17-dione + [Oxidized NADPH---hemoprotein reductase] + H2O (R01840, EC 1.14.14.14). Catalysed by aromatase: CYP19A1 (141748880).
Step 5: 19-Hydroxyandrost-4-ene-3,17-dione => 19-Oxoandrost-4-ene-3,17-dione. 19-Hydroxyandrost-4-ene-3,17-dione + [Reduced NADPH---hemoprotein reductase] + Oxygen <=> 19-Oxoandrost-4-ene-3,17-dione + [Oxidized NADPH---hemoprotein reductase] + 2 H2O (R04759, EC 1.14.14.14). Catalysed by aromatase: CYP19A1.
Step 6: 19-Oxoandrost-4-ene-3,17-dione => Estrone. 19-Oxoandrost-4-ene-3,17-dione + Oxygen + [Reduced NADPH---hemoprotein reductase] <=> Estrone + Formate + [Oxidized NADPH---hemoprotein reductase] + H2O (R02351, EC 1.14.14.14). Catalysed by aromatase: CYP19A1.

Reaction sequence 3
Step 1: Pregnenolone => 17alpha-Hydroxypregnenolone. Reaction R03783 (CYP17A1), as in step 1 of reaction sequence 2.
Step 2: 17alpha-Hydroxypregnenolone => Dehydroepiandrosterone. Reaction R08517 (CYP17A1), as in step 2 of reaction sequence 2.
Step 3: Dehydroepiandrosterone => Androstenedione. Reaction R01837 (141745467), as in step 3 of reaction sequence 2.
Step 4: Androstenedione <=> Testosterone. Testosterone + NAD+ <=> Androstenedione + NADH + H+ (R01836, EC 1.1.1.239). Catalysed by 17beta-estradiol 17-dehydrogenase / 3alpha(17beta)-hydroxysteroid dehydrogenase (NAD+): HSD17B2 (141741785).
Step 5: Testosterone => Dihydrotestosterone. Dihydrotestosterone + NADP+ <=> Testosterone + NADPH + H+ (R02497, EC 1.3.1.22). Catalysed by 3-oxo-5-alpha-steroid 4-dehydrogenase 2: SRD5A2 (141740040); 3-oxo-5-alpha-steroid 4-dehydrogenase 3 / polyprenol reductase: SRD5A3 (141743576).

Reaction sequence 4 (genes listed for only part of it)
Step 1: Progesterone => 17alpha-Hydroxyprogesterone. Progesterone + [Reduced NADPH---hemoprotein reductase] + Oxygen <=> 17alpha-Hydroxyprogesterone + [Oxidized NADPH---hemoprotein reductase] + H2O (R02211, EC 1.14.14.19). Catalysed by steroid 17alpha-monooxygenase / 17alpha-hydroxyprogesterone deacetylase: CYP17A1.
Step 2: 17alpha-Hydroxyprogesterone => 11-Deoxycortisol. Reaction R03326.
Step 3: 11-Deoxycortisol => Cortisol. Reaction R02843.
Step 4: Cortisol => Cortisone. Cortisol + NADP+ <=> Cortisone + NADPH + H+ (R02836, EC 1.1.1.146). Catalysed by corticosteroid 11-beta-dehydrogenase isozyme 1: 141733825, 141733826, HSD11B1L (141734233).

Further reactions
17alpha-Hydroxypregnenolone <=> 17alpha-Hydroxyprogesterone. 17alpha-Hydroxypregnenolone + NAD+ <=> 17alpha-Hydroxyprogesterone + NADH + H+ (R03327, EC 1.1.1.145, 5.3.3.1). Catalysed by 3beta-hydroxy-Delta5-steroid dehydrogenase / steroid Delta-isomerase: 141745467.
5alpha-Pregnane-3alpha,17alpha-diol-20-one => Androsterone. 5alpha-Pregnane-3alpha,17alpha-diol-20-one + [Reduced NADPH---hemoprotein reductase] + Oxygen <=> Androsterone + Acetate + [Oxidized NADPH---hemoprotein reductase] + H2O (R13218, EC 1.14.14.32). Catalysed by steroid 17alpha-monooxygenase / 17alpha-hydroxyprogesterone deacetylase: CYP17A1.
Androstan-3alpha,17beta-diol <=> Dihydrotestosterone. Androstan-3alpha,17beta-diol + NAD+ <=> Dihydrotestosterone + NADH + H+ (R04330, EC 1.1.1.-). Catalysed by 11-cis-retinol dehydrogenase / 3alpha-hydroxysteroid dehydrogenase: RDH5 (141733989).
21-Hydroxypregnenolone => 11-Deoxycorticosterone. 21-Hydroxypregnenolone + NAD+ <=> 11-Deoxycorticosterone + NADH + H+ (R04163, EC 1.1.1.145, 5.3.3.1). Catalysed by 3beta-hydroxy-Delta5-steroid dehydrogenase / steroid Delta-isomerase: 141745467.
11-Deoxycorticosterone => 5alpha-Dihydrodeoxycorticosterone. 11-Deoxycorticosterone + NADPH + H+ <=> 5alpha-Dihydrodeoxycorticosterone + NADP+ (R08954, EC 1.3.1.22). Catalysed by 3-oxo-5-alpha-steroid 4-dehydrogenase 2: SRD5A2; 3-oxo-5-alpha-steroid 4-dehydrogenase 3 / polyprenol reductase: SRD5A3.
Pregnenolone => 3beta-Hydroxypregn-5-en-20-one sulfate. Pregnenolone + Sulfate <=> 3beta-Hydroxypregn-5-en-20-one sulfate + H2O (R08942, EC 3.1.6.2). Catalysed by steryl-sulfatase: STS (141750935).
Pregnenolone => 7alpha-Hydroxypregnenolone. Pregnenolone + NADPH + H+ + Oxygen <=> 7alpha-Hydroxypregnenolone + NADP+ + H2O (R08943, EC 1.14.14.29). Catalysed by 25/26-hydroxycholesterol 7alpha-hydroxylase: CYP7B1 (141739581).
Pregnenolone => 3beta-Hydroxypregn-5-en-20-one sulfate. Pregnenolone + 3'-Phosphoadenylyl sulfate <=> 3beta-Hydroxypregn-5-en-20-one sulfate + Adenosine 3',5'-bisphosphate (R08978, EC 2.8.2.2). Catalysed by alcohol sulfotransferase: SULT2B1 (141735062).
17alpha,21-Dihydroxypregnenolone => 11-Deoxycortisol. 11-Deoxycortisol + H+ + NADH <=> 17alpha,21-Dihydroxypregnenolone + NAD+ (R04849, EC 1.1.1.145, 5.3.3.1). Catalysed by 3beta-hydroxy-Delta5-steroid dehydrogenase / steroid Delta-isomerase: 141745467.
11beta,17alpha,21-Trihydroxypregnenolone => Cortisol. Cortisol + H+ + NADH <=> 11beta,17alpha,21-Trihydroxypregnenolone + NAD+ (R02840, EC 1.1.1.145, 5.3.3.1). Catalysed by 3beta-hydroxy-Delta5-steroid dehydrogenase / steroid Delta-isomerase: 141745467.
Cortisol => Dihydrocortisol. Dihydrocortisol + NADP+ <=> Cortisol + NADPH + H+ (R02841, EC 1.3.1.3). Catalysed by 3-oxo-5-beta-steroid 4-dehydrogenase: AKR1D1 (141741428).
11beta-Hydroxyandrost-4-ene-3,17-dione => Adrenosterone. 11beta-Hydroxyandrost-4-ene-3,17-dione + NADP+ <=> Adrenosterone + NADPH + H+ (R04758, EC 1.1.1.146). Catalysed by corticosteroid 11-beta-dehydrogenase isozyme 1: 141733825, 141733826, HSD11B1L.
11beta-Hydroxyandrost-4-ene-3,17-dione => 11beta,17beta-Dihydroxy-4-androsten-3-one. 11beta,17beta-Dihydroxy-4-androsten-3-one + NAD+ <=> 11beta-Hydroxyandrost-4-ene-3,17-dione + NADH + H+ (R08945, EC 1.1.1.62). Catalysed by 17beta-estradiol 17-dehydrogenase: HSD17B1 (141732808); 17beta-estradiol 17-dehydrogenase / very-long-chain 3-oxoacyl-CoA reductase: HSD17B12 (141742333); 17beta-estradiol 17-dehydrogenase / 3alpha(17beta)-hydroxysteroid dehydrogenase (NAD+): HSD17B2; 17beta-estradiol 17-dehydrogenase / 3beta-hydroxysteroid 3-dehydrogenase: HSD17B7 (141747252).
11beta-Hydroxyandrost-4-ene-3,17-dione => 11beta,17beta-Dihydroxy-4-androsten-3-one. 11beta,17beta-Dihydroxy-4-androsten-3-one + NADP+ <=> 11beta-Hydroxyandrost-4-ene-3,17-dione + NADPH + H+ (R08980, EC 1.1.1.62). Catalysed by 17beta-estradiol 17-dehydrogenase: HSD17B1; 17beta-estradiol 17-dehydrogenase / very-long-chain 3-oxoacyl-CoA reductase: HSD17B12; 17beta-estradiol 17-dehydrogenase / 3alpha(17beta)-hydroxysteroid dehydrogenase (NAD+): HSD17B2; 17beta-estradiol 17-dehydrogenase / 3beta-hydroxysteroid 3-dehydrogenase: HSD17B7.
21-Deoxycortisol => 11beta-Hydroxyandrost-4-ene-3,17-dione. 21-Deoxycortisol + [Reduced NADPH---hemoprotein reductase] + Oxygen <=> 11beta-Hydroxyandrost-4-ene-3,17-dione + Acetate + [Oxidized NADPH---hemoprotein reductase] + H2O (R13460, EC 1.14.14.32). Catalysed by steroid 17alpha-monooxygenase / 17alpha-hydroxyprogesterone deacetylase: CYP17A1.
17alpha-Hydroxyprogesterone => Androstenedione. 17alpha-Hydroxyprogesterone + [Reduced NADPH---hemoprotein reductase] + Oxygen <=> Androstenedione + Acetate + [Oxidized NADPH---hemoprotein reductase] + H2O (R08518, EC 1.14.14.32). Catalysed by steroid 17alpha-monooxygenase / 17alpha-hydroxyprogesterone deacetylase: CYP17A1.
Androstenedione => 5beta-Androstane-3,17-dione. 5beta-Androstane-3,17-dione + NADP+ <=> H+ + NADPH + Androstenedione (R01835, EC 1.3.1.3). Catalysed by 3-oxo-5-beta-steroid 4-dehydrogenase: AKR1D1.
Androstenedione => 5alpha-Androstane-3,17-dione. 5alpha-Androstane-3,17-dione + NADP+ <=> Androstenedione + NADPH + H+ (R10242, EC 1.3.1.22). Catalysed by 3-oxo-5-alpha-steroid 4-dehydrogenase 2: SRD5A2; 3-oxo-5-alpha-steroid 4-dehydrogenase 3 / polyprenol reductase: SRD5A3.
5alpha-Androstane-3,17-dione => Androsterone. Androsterone + NAD+ <=> 5alpha-Androstane-3,17-dione + NADH + H+ (R02476, EC 1.1.1.-). Catalysed by 11-cis-retinol dehydrogenase / 3alpha-hydroxysteroid dehydrogenase: RDH5.
Cholesterol => Cholesterol sulfate. Cholesterol + Sulfate <=> Cholesterol sulfate + H2O (R08941, EC 3.1.6.2). Catalysed by steryl-sulfatase: STS.
Cholesterol => Cholesterol sulfate. Cholesterol + 3'-Phosphoadenylyl sulfate <=> Cholesterol sulfate + Adenosine 3',5'-bisphosphate (R08977, EC 2.8.2.2). Catalysed by alcohol sulfotransferase: SULT2B1.
20alpha-Hydroxycholesterol => 17alpha,20alpha-Dihydroxycholesterol. 20alpha-Hydroxycholesterol + [Reduced NADPH---hemoprotein reductase] + Oxygen <=> 17alpha,20alpha-Dihydroxycholesterol + [Oxidized NADPH---hemoprotein reductase] + H2O (R04853, EC 1.14.14.19). Catalysed by steroid 17alpha-monooxygenase / 17alpha-hydroxyprogesterone deacetylase: CYP17A1.
17alpha,20alpha-Dihydroxycholesterol => 4-Methylpentanal + 17alpha-Hydroxypregnenolone. 17alpha,20alpha-Dihydroxycholesterol + 2 Oxygen + 4 H+ + 4 Reduced adrenal ferredoxin <=> 17alpha-Hydroxypregnenolone + 4-Methylpentanal + 3 H2O + 4 Oxidized adrenal ferredoxin (R04676, EC 1.14.15.6). Catalysed by cholesterol monooxygenase (side-chain-cleaving): CYP11A1.
Progesterone => 5alpha-Pregnane-3,20-dione. 5alpha-Pregnane-3,20-dione + NADP+ <=> Progesterone + NADPH + H+ (R02208, EC 1.3.1.22). Catalysed by 3-oxo-5-alpha-steroid 4-dehydrogenase 2: SRD5A2; 3-oxo-5-alpha-steroid 4-dehydrogenase 3 / polyprenol reductase: SRD5A3.
Allopregnanolone => 5alpha-Pregnane-3alpha,17alpha-diol-20-one. Allopregnanolone + [Reduced NADPH---hemoprotein reductase] + Oxygen <=> 5alpha-Pregnane-3alpha,17alpha-diol-20-one + [Oxidized NADPH---hemoprotein reductase] + H2O (R13213, EC 1.14.14.19). Catalysed by steroid 17alpha-monooxygenase / 17alpha-hydroxyprogesterone deacetylase: CYP17A1.
5alpha-Pregnane-3,20-dione => 5alpha-Pregnan-17alpha-ol-3,20-dione. 5alpha-Pregnane-3,20-dione + [Reduced NADPH---hemoprotein reductase] + Oxygen <=> 5alpha-Pregnan-17alpha-ol-3,20-dione + [Oxidized NADPH---hemoprotein reductase] + H2O (R13212, EC 1.14.14.19). Catalysed by steroid 17alpha-monooxygenase / 17alpha-hydroxyprogesterone deacetylase: CYP17A1.
Progesterone <=> 5beta-Pregnane-3,20-dione. 5beta-Pregnane-3,20-dione + Acceptor <=> Progesterone + Reduced acceptor (R02215, EC 1.3.99.6). Catalysed by 3-oxo-5-beta-steroid 4-dehydrogenase: AKR1D1.
Corticosterone => 11-Dehydrocorticosterone. Corticosterone + NADP+ <=> 11-Dehydrocorticosterone + NADPH + H+ (R03848, EC 1.1.1.146). Catalysed by corticosteroid 11-beta-dehydrogenase isozyme 1: 141733825, 141733826, HSD11B1L.
11beta-Hydroxyprogesterone => 21-Deoxycortisol. 21-Deoxycortisol + [Oxidized NADPH---hemoprotein reductase] + H2O <=> 11beta-Hydroxyprogesterone + [Reduced NADPH---hemoprotein reductase] + Oxygen (R04852, EC 1.14.14.19). Catalysed by steroid 17alpha-monooxygenase / 17alpha-hydroxyprogesterone deacetylase: CYP17A1.
Progesterone => 5beta-Pregnane-3,20-dione. Progesterone + NADPH + H+ <=> 5beta-Pregnane-3,20-dione + NADP+ (R02219, EC 1.3.1.3). Catalysed by 3-oxo-5-beta-steroid 4-dehydrogenase: AKR1D1.
Dehydroepiandrosterone => Dehydroepiandrosterone sulfate. 3'-Phosphoadenylyl sulfate + Dehydroepiandrosterone <=> Adenosine 3',5'-bisphosphate + Dehydroepiandrosterone sulfate (R03405, EC 2.8.2.2). Catalysed by alcohol sulfotransferase: SULT2B1.
Dehydroepiandrosterone sulfate => Dehydroepiandrosterone. Dehydroepiandrosterone sulfate + H2O <=> Dehydroepiandrosterone + Sulfate (R03404, EC 3.1.6.2). Catalysed by steryl-sulfatase: STS.
Androstenediol => Testosterone. Testosterone + H+ + NADH <=> Androstenediol + NAD+ (R02499, EC 1.1.1.145, 5.3.3.1). Catalysed by 3beta-hydroxy-Delta5-steroid dehydrogenase / steroid Delta-isomerase: 141745467.
Testosterone => 5beta-Dihydrotestosterone. 5beta-Dihydrotestosterone + NADP+ <=> Testosterone + NADPH + H+ (R02498, EC 1.3.1.3). Catalysed by 3-oxo-5-beta-steroid 4-dehydrogenase: AKR1D1.
Testosterone => 19-Hydroxytestosterone. Testosterone + [Reduced NADPH---hemoprotein reductase] + Oxygen <=> 19-Hydroxytestosterone + [Oxidized NADPH---hemoprotein reductase] + H2O (R02501, EC 1.14.14.14). Catalysed by aromatase: CYP19A1.
19-Hydroxytestosterone => 19-Oxotestosterone. 19-Hydroxytestosterone + [Reduced NADPH---hemoprotein reductase] + Oxygen <=> 19-Oxotestosterone + [Oxidized NADPH---hemoprotein reductase] + 2 H2O (R04761, EC 1.14.14.14). Catalysed by aromatase: CYP19A1.
19-Oxotestosterone => Estradiol-17beta. 19-Oxotestosterone + Oxygen + [Reduced NADPH---hemoprotein reductase] <=> Estradiol-17beta + Formate + [Oxidized NADPH---hemoprotein reductase] + H2O (R03087, EC 1.14.14.14). Catalysed by aromatase: CYP19A1.
Estradiol-17beta <=> Estrone. Estradiol-17beta + NAD+ <=> Estrone + NADH + H+ (R02352, EC 1.1.1.62). Catalysed by 17beta-estradiol 17-dehydrogenase: HSD17B1; 17beta-estradiol 17-dehydrogenase / very-long-chain 3-oxoacyl-CoA reductase: HSD17B12; 17beta-estradiol 17-dehydrogenase / 3alpha(17beta)-hydroxysteroid dehydrogenase (NAD+): HSD17B2; 17beta-estradiol 17-dehydrogenase / 3beta-hydroxysteroid 3-dehydrogenase: HSD17B7.
2-Hydroxyestrone => 2-Methoxyestrone. 2-Hydroxyestrone + S-Adenosyl-L-methionine <=> 2-Methoxyestrone + S-Adenosyl-L-homocysteine (R04762, EC 2.1.1.6). Catalysed by catechol O-methyltransferase: TOMT (141737981), COMT (141750861).
Estradiol-17beta <=> Estrone. Estradiol-17beta + NADP+ <=> Estrone + NADPH + H+ (R02353, EC 1.1.1.62). Catalysed by 17beta-estradiol 17-dehydrogenase: HSD17B1; 17beta-estradiol 17-dehydrogenase / very-long-chain 3-oxoacyl-CoA reductase: HSD17B12; 17beta-estradiol 17-dehydrogenase / 3alpha(17beta)-hydroxysteroid dehydrogenase (NAD+): HSD17B2; 17beta-estradiol 17-dehydrogenase / 3beta-hydroxysteroid 3-dehydrogenase: HSD17B7.
Estradiol-17beta => 2-Hydroxyestradiol. Estradiol-17beta + H+ + Oxygen + NADH <=> 2-Hydroxyestradiol + NAD+ + H2O (R03088, EC 1.14.14.1). Catalysed by cytochrome P450 family 1 subfamily B1: CYP1B1 (141740725).
2-Hydroxyestradiol => 2-Methoxy-17beta-estradiol. 2-Hydroxyestradiol + S-Adenosyl-L-methionine <=> 2-Methoxy-17beta-estradiol + S-Adenosyl-L-homocysteine (R04764, EC 2.1.1.6). Catalysed by catechol O-methyltransferase: TOMT, COMT.
Estriol <=> 16alpha-Hydroxyestrone. Estriol + NAD+ <=> 16alpha-Hydroxyestrone + NADH + H+ (R04681, EC 1.1.1.62). Catalysed by 17beta-estradiol 17-dehydrogenase: HSD17B1; 17beta-estradiol 17-dehydrogenase / very-long-chain 3-oxoacyl-CoA reductase: HSD17B12; 17beta-estradiol 17-dehydrogenase / 3alpha(17beta)-hydroxysteroid dehydrogenase (NAD+): HSD17B2; 17beta-estradiol 17-dehydrogenase / 3beta-hydroxysteroid 3-dehydrogenase: HSD17B7.
Estriol <=> 16alpha-Hydroxyestrone. Estriol + NADP+ <=> 16alpha-Hydroxyestrone + NADPH + H+ (R04682, EC 1.1.1.62). Catalysed by 17beta-estradiol 17-dehydrogenase: HSD17B1; 17beta-estradiol 17-dehydrogenase / very-long-chain 3-oxoacyl-CoA reductase: HSD17B12; 17beta-estradiol 17-dehydrogenase / 3alpha(17beta)-hydroxysteroid dehydrogenase (NAD+): HSD17B2; 17beta-estradiol 17-dehydrogenase / 3beta-hydroxysteroid 3-dehydrogenase: HSD17B7.
Estradiol-17beta => 2-Hydroxyestradiol. Estradiol-17beta + H+ + Oxygen + NADPH <=> 2-Hydroxyestradiol + NADP+ + H2O (R03090, EC 1.14.14.1). Catalysed by cytochrome P450 family 1 subfamily B1: CYP1B1.
16alpha-Hydroxydehydroepiandrosterone => 16alpha-Hydroxyandrost-4-ene-3,17-dione. 16alpha-Hydroxyandrost-4-ene-3,17-dione + H+ + NADH <=> 16alpha-Hydroxydehydroepiandrosterone + NAD+ (R04678, EC 1.1.1.145, 5.3.3.1). Catalysed by 3beta-hydroxy-Delta5-steroid dehydrogenase / steroid Delta-isomerase: 141745467.
Dehydroepiandrosterone => 7alpha-Hydroxydehydroepiandrosterone. Dehydroepiandrosterone + Oxygen + [Reduced NADPH---hemoprotein reductase] <=> 7alpha-Hydroxydehydroepiandrosterone + [Oxidized NADPH---hemoprotein reductase] + H2O (R08961, EC 1.14.14.23). Catalysed by cholesterol 7alpha-monooxygenase: CYP7A1 (141738425).
Aldosterone => 11beta,21-Dihydroxy-3,20-oxo-5beta-pregnan-18-al. 11beta,21-Dihydroxy-3,20-oxo-5beta-pregnan-18-al + NADP+ <=> Aldosterone + NADPH + H+ (R03713, EC 1.3.1.3). Catalysed by 3-oxo-5-beta-steroid 4-dehydrogenase: AKR1D1.
Cortisone => 17alpha,21-Dihydroxy-5beta-pregnane-3,11,20-trione. 17alpha,21-Dihydroxy-5beta-pregnane-3,11,20-trione + NADP+ <=> Cortisone + NADPH + H+ (R02893, EC 1.3.1.3). Catalysed by 3-oxo-5-beta-steroid 4-dehydrogenase: AKR1D1.
Tetrahydrocorticosterone => 3alpha,21-Dihydroxy-5beta-pregnane-11,20-dione. Tetrahydrocorticosterone + NADP+ <=> 3alpha,21-Dihydroxy-5beta-pregnane-11,20-dione + NADPH + H+ (R04840, EC 1.1.1.146). Catalysed by corticosteroid 11-beta-dehydrogenase isozyme 1: 141733825, 141733826, HSD11B1L.

Other genes on the map
DHRS11 (141746698): 17beta-estradiol 17-dehydrogenase / 3beta-hydroxysteroid 3-dehydrogenase [K22970; EC 1.1.1.62, 1.1.1.270]

Name of this pathway: Steroid hormone biosynthesis - Larus michahellis (yellow-legged gull)
KEGG pathway lmic00140
Class: Metabolism > Lipid metabolism

Modules complete in this genome
Steroid hormone biosynthesis, cholesterol => pregnenolone => progesterone (M00107)
C19/C18-Steroid hormone biosynthesis, pregnenolone => androstenedione => estrone (M00110)
C19-Steroid hormone biosynthesis, pregnenolone => testosterone => dihydrotestosterone (M00976)
